PpGpp biosynthesis in Desulfitobacterium dehalogenans ATCC 51507

Class: Purine metabolism. Proteins placed by automatic annotation (unreviewed entries).

Sub-pathway: ppGpp from GTP
Step 1 of 2: GTP diphosphokinase (EC 2.7.6.5). Genes: Desde_3024 (I4ABI7)
  GTP + ATP = guanosine 3'-diphosphate 5'-triphosphate + AMP [RHEA:22088]

Not placed at a step:
Other members. Genes: Desde_0566 (I4A4Y7)
